# Psychrobacter sp. PAMC27889

Carbohydrate-active enzymes of this genome, by CAZy family (locus or protein name [GenBank protein]).
Taxonomy ID: 2565557
Lineage: cellular organisms; Bacteria; Pseudomonadati; Pseudomonadota; Gammaproteobacteria; Moraxellales; Moraxellaceae; Psychrobacter; unclassified Psychrobacter
Glycoside Hydrolases (GH) in 8 proteins; GlycosylTransferases (GT) in 27 proteins; Polysaccharide Lyases (PL) in 1 proteins; Carbohydrate Esterases (CE) in 1 proteins; Carbohydrate-Binding Modules (CBM) in 5 proteins

GH3
  E5677_11675 (NagZ) [QCB31596.1]
GH23
  E5677_11190 [QCB31509.1]
  E5677_08015 [QCB30941.1]
  E5677_02070 [QCB29872.1]
GH23+CBM50+CBM50+CBM50+CBM50+CBM50+CBM50+CBM50
  E5677_08020 [QCB30942.1]
GH103
  E5677_00950 [QCB29663.1]
  E5677_05140 [QCB30428.1]
  E5677_09620 [QCB31229.1]
GT2
  E5677_11860 [QCB31633.1]
  E5677_11870 [QCB31635.1]
  E5677_03250 [QCB30088.1]
  E5677_04980 [QCB32032.1]
GT4
  E5677_09740 [QCB31252.1]
  E5677_07695 [QCB30881.1]
  E5677_03245 [QCB30087.1]
  E5677_04670 [QCB30348.1]
  E5677_07700 [QCB30882.1]
  E5677_09765 [QCB31257.1]
  E5677_11865 [QCB31634.1]
  E5677_07670 [QCB30876.1]
  E5677_12775 [QCB31796.1]
  E5677_12800 [QCB31800.1]
GT19
  E5677_05800 (LpxB) [QCB30548.1]
GT20
  E5677_05000 [QCB30403.1]
GT25
  E5677_11875 [QCB31636.1]
GT28
  E5677_02140 (MurG) [QCB29884.1]
GT30
  E5677_09485 [QCB31209.1]
GT32
  E5677_11880 [QCB31637.1]
GT51
  E5677_02890 (MtgA) [QCB30025.1]
  E5677_01315 [QCB29733.1]
  E5677_09040 (MrcB) [QCB31125.1]
GT73
  E5677_07665 [QCB30875.1]
GT107+GT107
  E5677_11335 [QCB31535.1]
GT119
  E5677_00450 (FtsW) [QCB31978.1]
  E5677_05910 (RodA) [QCB30569.1]
PL9
  E5677_13310 [QCB31889.1]
CE11
  E5677_02170 [QCB29890.1]
CBM50
  E5677_09625 [QCB31230.1]
  E5677_10640 [QCB31409.1]
  E5677_10400 (LysM) [QCB31362.1]
  E5677_13525 [QCB31926.1]